One subsystem of AGORA2 Parabacteroides distasonis ERR1022281, a genome-scale metabolic model of Parabacteroides distasonis ERR1022281, version 2.01: 13 reactions and 8 genes.
Reactions are grouped by the subsystem they have in other AGORA2 strains.

1. 1-deoxy-D-xylulose 5-phosphate synthase, EC 4.1.3.37
   Glyceraldehyde 3-phosphate + H+ + Pyruvate -> CO2 + 1-deoxy-D-xylulose 5-phosphate  (cytoplasm)
   Genes: ERR1022281.contigs.RAST.CDS.2679

2. 1-deoxy-D-xylulose reductoisomerase, reversible, EC 1.1.1.267
   1-deoxy-D-xylulose 5-phosphate + H+ + NADPH <-> 2-C-methyl-D-erythritol 4-phosphate + NADP+  (cytoplasm)
   Genes: ERR1022281.contigs.RAST.CDS.88

3. 2-C-methyl-D-erythritol 4-phosphate cytidylyltransferase, EC 2.7.7.60
   2-C-methyl-D-erythritol 4-phosphate + CTP + H+ -> 4-(cytidine 5-diphospho)-2-C-methyl-D-erythritol + Diphosphate  (cytoplasm)
   Genes: ERR1022281.contigs.RAST.CDS.3770 or ERR1022281.contigs.RAST.CDS.2639

4. 4-(cytidine 5-diphospho)-2-C-methyl-D-erythritol kinase, EC 2.7.1.148
   4-(cytidine 5-diphospho)-2-C-methyl-D-erythritol + ATP -> 2-phospho-4-(cytidine 5-diphospho)-2-C-methyl-D-erythritol + ADP + H+  (cytoplasm)
   Genes: ERR1022281.contigs.RAST.CDS.2039

5. 2-C-methyl-D-erythritol 2,4-cyclodiphosphate synthase, EC 4.6.1.12
   2-phospho-4-(cytidine 5-diphospho)-2-C-methyl-D-erythritol -> 2-C-methyl-D-erythritol 2,4-cyclodiphosphate + CMP  (cytoplasm)
   Genes: ERR1022281.contigs.RAST.CDS.2774

6. 2C-methyl-D-erythritol 2,4 cyclodiphosphate dehydratase, EC 1.17.7.1
   2-C-methyl-D-erythritol 2,4-cyclodiphosphate + NADH -> 1-hydroxy-2-methyl-2-(E)-butenyl 4-diphosphate + H2O + NAD+  (cytoplasm)
   Genes: ERR1022281.contigs.RAST.CDS.52

7. 1-hydroxy-2-methyl-2-(E)-butenyl 4-diphosphate reductase (dmpp), EC 1.17.1.2
   1-hydroxy-2-methyl-2-(E)-butenyl 4-diphosphate + H+ + NADH -> Dimethylallyl diphosphate + H2O + NAD+  (cytoplasm)
   Genes: ERR1022281.contigs.RAST.CDS.2220

8. 4-hydroxy-3-methylbut-2-enyl diphosphate reductase (NADP), reversible, EC 1.17.1.2
   1-hydroxy-2-methyl-2-(E)-butenyl 4-diphosphate + H+ + NADPH <-> Dimethylallyl diphosphate + H2O + NADP+  (cytoplasm)
   Genes: ERR1022281.contigs.RAST.CDS.2220

9. 1-hydroxy-2-methyl-2-(E)-butenyl 4-diphosphate reductase (ipdp), EC 1.17.1.2
   1-hydroxy-2-methyl-2-(E)-butenyl 4-diphosphate + H+ + NADH -> H2O + Isopentenyl diphosphate + NAD+  (cytoplasm)
   Genes: ERR1022281.contigs.RAST.CDS.2220

10. all-trans-Heptaprenyltransferase, EC 2.5.1.90
   all-trans-Heptaprenyl diphosphate + Isopentenyl diphosphate -> all-trans-Octaprenyl diphosphate + Diphosphate  (cytoplasm)

11. trans-hexaprenyltranstransferase, EC 2.5.1.30
   all-trans-Hexaprenyl diphosphate + Isopentenyl diphosphate -> all-trans-Heptaprenyl diphosphate + Diphosphate  (cytoplasm)

12. Hexaprenyl-pyrophosphate-synthase, EC 2.5.1.83
   Farnesyl diphosphate + 3 Isopentenyl diphosphate -> all-trans-Hexaprenyl diphosphate + 3 Diphosphate  (cytoplasm)

13. isopentenyl-diphosphateNAD(P)+ oxidoreductase, EC 1.17.1.2
   1-hydroxy-2-methyl-2-(E)-butenyl 4-diphosphate + H+ + NADPH -> H2O + Isopentenyl diphosphate + NADP+  (cytoplasm)
   Genes: ERR1022281.contigs.RAST.CDS.2220

Genes: ERR1022281.contigs.RAST.CDS.2039, ERR1022281.contigs.RAST.CDS.2220, ERR1022281.contigs.RAST.CDS.88, ERR1022281.contigs.RAST.CDS.2679, ERR1022281.contigs.RAST.CDS.52, ERR1022281.contigs.RAST.CDS.2774, ERR1022281.contigs.RAST.CDS.3770, ERR1022281.contigs.RAST.CDS.2639

Subsystem: Terpenoid backbone biosynthesis